A KEGG organism pathway
Organism: Rhizobium tumorigenes (Prokaryotes > Bacteria > Alphaproteobacteria > Rhizobium)
Derived from the reference map by orthology, which does not show that the pathway is active here.

Reaction sequence 1 (genes listed for only part of it):
1) D-Mannose => D-Mannose 6-phosphate. Reaction R01326. No gene is listed for this step.
2) D-Mannose 6-phosphate <=> D-Mannose 1-phosphate (R01818, EC 5.4.2.8). Catalysed by phosphomannomutase: PR017_16820.
3) D-Mannose 1-phosphate => GDP-mannose. GTP + D-Mannose 1-phosphate <=> Diphosphate + GDP-mannose (R00885, EC 2.7.7.13). Catalysed by mannose-1-phosphate guanylyltransferase: PR017_12215, PR017_17805.

Further reactions:
* D-Fructose => D-Fructose 6-phosphate. ATP + D-Fructose <=> ADP + D-Fructose 6-phosphate (R00760, EC 2.7.1.4). Catalysed by fructokinase: PR017_00460, PR017_20030.
* D-Fructose 6-phosphate <=> D-Fructose 1,6-bisphosphate. Diphosphate + D-Fructose 6-phosphate <=> Orthophosphate + D-Fructose 1,6-bisphosphate (R00764, EC 2.7.1.90). Catalysed by diphosphate-dependent phosphofructokinase: PR017_09310.
* D-Fructose 1,6-bisphosphate <=> D-Glyceraldehyde 3-phosphate. D-Fructose 1,6-bisphosphate <=> Glycerone phosphate + D-Glyceraldehyde 3-phosphate (R01068, EC 4.1.2.13). Catalysed by fructose-bisphosphate aldolase, class I: PR017_11755.
* D-Glyceraldehyde 3-phosphate <=> Glycerone phosphate (R01015, EC 5.3.1.1). Catalysed by triosephosphate isomerase (TIM): tpiA (PR017_06655).
* D-Fructose 1-phosphate <=> Glycerone phosphate + D-Glyceraldehyde (R02568, EC 4.1.2.13). Catalysed by fructose-bisphosphate aldolase, class I: PR017_11755.
* D-Mannose => D-Mannose 6-phosphate. Protein N(pi)-phospho-L-histidine + D-Mannose <=> Protein histidine + D-Mannose 6-phosphate (R02630, EC 2.7.1.191). Catalysed by mannose PTS system EIIA component: PR017_15750.
* L-Rhamnose <=> L-Rhamnulose (R02437, EC 5.3.1.14). Catalysed by L-rhamnose isomerase / sugar isomerase: rhaI (PR017_26855).
* alpha-D-Glucose <=> D-Fructose (R00878, EC 5.3.1.5). Catalysed by xylose isomerase: xylA (PR017_12495), PR017_24755.
* D-Allose => D-Allose 6-phosphate. ATP + D-Allose <=> ADP + D-Allose 6-phosphate (R03576, EC 2.7.1.55). Catalysed by allose kinase: PR017_24200, PR017_24260.
* L-Fucose => L-Fucono-1,5-lactone. L-Fucose + NAD+ <=> L-Fucono-1,5-lactone + NADH + H+ (R08926, EC 1.1.1.122). Catalysed by D-threo-aldose 1-dehydrogenase: PR017_17450.
* L-Fuconate => 2-Dehydro-3-deoxy-L-fuconate. L-Fuconate <=> 2-Dehydro-3-deoxy-L-fuconate + H2O (R03688, EC 4.2.1.68). Catalysed by L-fuconate dehydratase: PR017_11505.
* 2-Dehydro-3-deoxy-L-fuconate => 2,4-Diketo-3-deoxy-L-fuconate. 2-Dehydro-3-deoxy-L-fuconate + NAD+ <=> 2,4-Diketo-3-deoxy-L-fuconate + NADH + H+ (R10690, EC 1.1.1.434). Catalysed by 2-dehydro-3-deoxy-L-fuconate 4-dehydrogenase: PR017_12570.
* Mannitol <=> D-Fructose. Mannitol + NAD+ <=> D-Fructose + NADH + H+ (R00868, EC 1.1.1.67). Catalysed by mannitol 2-dehydrogenase: PR017_12630.
* D-Mannitol 1-phosphate <=> Mannitol. D-Mannitol 1-phosphate + H2O <=> Mannitol + Orthophosphate (R02167, EC 3.1.3.22). Catalysed by mannitol-1-/sugar-/sorbitol-6-phosphatase: PR017_11700.

This pathway is Fructose and mannose metabolism - Rhizobium tumorigenes.
KEGG pathway rtu00051
Class: Metabolism > Carbohydrate metabolism
